GDP-alpha-D-mannose biosynthesis in Cedecea lapagei

Class: Nucleotide-sugar biosynthesis. Proteins placed by automatic annotation (unreviewed entries).

Sub-pathway: GDP-alpha-D-mannose from alpha-D-mannose 1-phosphate (GTP route)
Step 1 of 1: mannose-1-phosphate guanylyltransferase (EC 2.7.7.13). Genes: manC1 (NCTC11466_01502, A0A447V059)
  alpha-D-mannose 1-phosphate + GTP + H(+) = GDP-alpha-D-mannose + diphosphate [RHEA:15229]
